Cell cycle organisation > cell cycle control > cyclin-dependent regulation > cyclin activities > cyclin (CYCT)
Citrus clementina, MapMan bin assignment (PLAZA 5.0)

Identifier: 13.1.1.1.9
Parent bin: Cell cycle organisation > cell cycle control > cyclin-dependent regulation > cyclin activities

Genes assigned to this bin (3):
- LOC18051898 (cyclin-T1-5)
- LOC18033504 (cyclin-T1-4)
- LOC18033104 (cyclin-T1-3)
